Glycolysis in Camelus dromedarius

Class: Carbohydrate degradation. Proteins placed by automatic annotation (unreviewed entries).

Sub-pathway: D-glyceraldehyde 3-phosphate and glycerone phosphate from D-glucose
Step 1 of 4: hexokinase (EC 2.7.1.1); glucokinase (EC 2.7.1.2). Genes: Cadr_000009162 (A0A5N4DIQ0)
  D-glucose + ATP = D-glucose 6-phosphate + ADP + H(+) [RHEA:17825]
  a D-hexose + ATP = a D-hexose 6-phosphate + ADP + H(+) [RHEA:22740]
Step 1 of 4: hexokinase (EC 2.7.1.1); glucokinase (EC 2.7.1.2). Genes: Cadr_000025811 (A0A5N4CKK1), Cadr_000018433 (A0A5N4D707), Cadr_000009161 (A0A5N4DIV2), Cadr_000007715 (A0A5N4DZN6)
  D-glucose + ATP = D-glucose 6-phosphate + ADP + H(+) [RHEA:17825]
  a D-hexose + ATP = a D-hexose 6-phosphate + ADP + H(+) [RHEA:22740]
  D-fructose + ATP = D-fructose 6-phosphate + ADP + H(+) [RHEA:16125]
Step 3 of 4: 6-phosphofructokinase (EC 2.7.1.11). Genes: Cadr_000027125 (A0A5N4C614), Cadr_000016930 (A0A5N4DGL0), Cadr_000001232 (A0A5N4EIN1)
  beta-D-fructose 6-phosphate + ATP = beta-D-fructose 1,6-bisphosphate + ADP + H(+) [RHEA:16109]
Step 4 of 4: fructose-bisphosphate aldolase (EC 4.1.2.13). Genes: Cadr_000002844 (A0A5N4C0Y1)
  beta-D-fructose 1,6-bisphosphate = D-glyceraldehyde 3-phosphate + dihydroxyacetone phosphate [RHEA:14729]
Step 4 of 4: fructose-bisphosphate aldolase (EC 4.1.2.13). Genes: Cadr_000023894 (A0A5N4CX10), Cadr_000019375 (A0A5N4D5Z5), Cadr_000015948 (A0A5N4E9X3)
  beta-D-fructose 1,6-bisphosphate = D-glyceraldehyde 3-phosphate + dihydroxyacetone phosphate [RHEA:14729]
  beta-D-fructose 1-phosphate = D-glyceraldehyde + dihydroxyacetone phosphate [RHEA:30851]

Sub-pathway: D-glyceraldehyde 3-phosphate from glycerone phosphate
Step 1 of 1: triose-phosphate isomerase (EC 5.3.1.1); methylglyoxal synthase (EC 4.2.3.3). Genes: Cadr_000029358 (A0A5N4C6L9)
  D-glyceraldehyde 3-phosphate = dihydroxyacetone phosphate [RHEA:18585]
  dihydroxyacetone phosphate = methylglyoxal + phosphate [RHEA:17937]

Sub-pathway: pyruvate from D-glyceraldehyde 3-phosphate
Step 1 of 5: glyceraldehyde-3-phosphate dehydrogenase (phosphorylating) (EC 1.2.1.12); glyceraldehyde-3-phosphate dehydrogenase (NAD(P)(+)) (phosphorylating) (EC 1.2.1.59). Genes: Cadr_000029373 (A0A5N4C6U9)
  D-glyceraldehyde 3-phosphate + phosphate + NAD(+) = (2R)-3-phospho-glyceroyl phosphate + NADH + H(+) [RHEA:10300]
  S-nitroso-L-cysteinyl-[GAPDH] + L-cysteinyl-[protein] = L-cysteinyl-[GAPDH] + S-nitroso-L-cysteinyl-[protein] [RHEA:66684]
Step 2 of 5: phosphoglycerate kinase (EC 2.7.2.3). Genes: Cadr_000021731 (A0A5N4CQG9)
  (2R)-3-phosphoglycerate + ATP = (2R)-3-phospho-glyceroyl phosphate + ADP [RHEA:14801]
Step 2 of 5: phosphoglycerate kinase (EC 2.7.2.3); non-specific serine/threonine protein kinase (EC 2.7.11.1). Genes: Cadr_000003108 (A0A5N4C286)
  (2R)-3-phosphoglycerate + ATP = (2R)-3-phospho-glyceroyl phosphate + ADP [RHEA:14801]
  L-seryl-[protein] + ATP = O-phospho-L-seryl-[protein] + ADP + H(+) [RHEA:17989]
Step 4 of 5: phosphopyruvate hydratase (EC 4.2.1.11). Genes: Cadr_000018736 (A0A5N4D142)
  (2R)-2-phosphoglycerate = phosphoenolpyruvate + H2O [RHEA:10164]
Step 5 of 5: pyruvate kinase (EC 2.7.1.40). Genes: Cadr_000026320 (A0A5N4CF40), Cadr_000024709 (A0A5N4CMM7)
  pyruvate + ATP = phosphoenolpyruvate + ADP + H(+) [RHEA:18157]

Not placed at a step:
Other members. Genes: Cadr_000029355 (A0A5N4C6G2), Cadr_000026029 (A0A5N4CEL2), Cadr_000013178 (A0A5N4DC45)
